Alpha-ribazole biosynthesis in Rhodoblastus sphagnicola

Class: Nucleoside biosynthesis. Proteins placed by automatic annotation (unreviewed entries).

Sub-pathway: alpha-ribazole from 5,6-dimethylbenzimidazole
Step 1 of 2: nicotinate-nucleotide--dimethylbenzimidazole phosphoribosyltransferase (EC 2.4.2.21). Genes: cobT (CCR94_07370, A0A2S6NBR0)
  5,6-dimethylbenzimidazole + nicotinate beta-D-ribonucleotide = alpha-ribazole 5'-phosphate + nicotinate + H(+) [RHEA:11196]
